Pyruvate metabolism - Nocardia arthritidis
KEGG pathway nah00620
Organism: Nocardia arthritidis (Prokaryotes > Bacteria > Actinomycetota > Nocardia)
Genes are placed on KEGG's reference pathway by orthology. The organism may not use every step.
Only part of this genome's gene assignments is listed here.
Class: Metabolism > Carbohydrate metabolism

Pyruvate oxidation, pyruvate => acetyl-CoA (module M00307, complete in this genome)
(1) Pyruvate + Thiamin diphosphate => 2-(alpha-Hydroxyethyl)thiamine diphosphate. Pyruvate + Thiamin diphosphate <=> 2-(alpha-Hydroxyethyl)thiamine diphosphate + CO2 (R00014, EC 1.2.4.1). Catalysed by pyruvate dehydrogenase E1 component subunit alpha: pdhA (F5544_18905); pyruvate dehydrogenase E1 component subunit beta: F5544_18900; pyruvate dehydrogenase E1 component: aceE (F5544_14400), F5544_18325.
(2) 2-(alpha-Hydroxyethyl)thiamine diphosphate + Enzyme N6-(lipoyl)lysine <=> [Dihydrolipoyllysine-residue acetyltransferase] S-acetyldihydrolipoyllysine + Thiamin diphosphate (R03270, EC 1.2.4.1). Catalysed by pyruvate dehydrogenase E1 component subunit alpha: pdhA; pyruvate dehydrogenase E1 component subunit beta: F5544_18900; pyruvate dehydrogenase E1 component: aceE, F5544_18325.
(3) [Dihydrolipoyllysine-residue acetyltransferase] S-acetyldihydrolipoyllysine <=> Acetyl-CoA + Enzyme N6-(dihydrolipoyl)lysine. Acetyl-CoA + Enzyme N6-(dihydrolipoyl)lysine <=> CoA + [Dihydrolipoyllysine-residue acetyltransferase] S-acetyldihydrolipoyllysine (R02569, EC 2.3.1.12). Catalysed by pyruvate dehydrogenase E2 component (dihydrolipoyllysine-residue acetyltransferase): sucB (F5544_14860), F5544_18895.
- Alternative to steps 1-3: Pyruvate => Acetyl-CoA. Pyruvate + CoA + NAD+ <=> Acetyl-CoA + CO2 + NADH + H+ (R00209, EC 1.2.1.104). Catalysed by pyruvate dehydrogenase E1 component subunit alpha: pdhA; pyruvate dehydrogenase E1 component subunit beta: F5544_18900; pyruvate dehydrogenase E1 component: aceE, F5544_18325; dihydrolipoyl dehydrogenase: lpdA (F5544_18910), lpdA (F5544_41940); pyruvate dehydrogenase E2 component (dihydrolipoyllysine-residue acetyltransferase): sucB, F5544_18895. Alternatively: 2 Reduced ferredoxin + Acetyl-CoA + CO2 + 2 H+ <=> 2 Oxidized ferredoxin + Pyruvate + CoA (R01196, EC 1.2.7.11). Catalysed by 2-oxoglutarate/2-oxoacid ferredoxin oxidoreductase subunit alpha: F5544_28135; 2-oxoglutarate/2-oxoacid ferredoxin oxidoreductase subunit beta: F5544_28140.
(4) Enzyme N6-(dihydrolipoyl)lysine <=> Enzyme N6-(lipoyl)lysine. Enzyme N6-(dihydrolipoyl)lysine + NAD+ <=> Enzyme N6-(lipoyl)lysine + NADH + H+ (R07618, EC 1.8.1.4). Catalysed by dihydrolipoyl dehydrogenase: lpdA.

Phosphate acetyltransferase-acetate kinase pathway, acetyl-CoA => acetate (module M00579, complete in this genome)
(1) Acetyl-CoA <=> Acetyl phosphate. Acetyl-CoA + Orthophosphate <=> CoA + Acetyl phosphate (R00230, EC 2.3.1.8). Catalysed by phosphate acetyltransferase: F5544_42520.
(2) Acetyl phosphate <=> Acetate. ATP + Acetate <=> ADP + Acetyl phosphate (R00315, EC 2.7.2.1). Catalysed by acetate kinase: F5544_42515.

CAM (Crassulacean acid metabolism), dark (module M00168, complete in this genome)
(1) Phosphoenolpyruvate + CO2 => Oxaloacetate. Orthophosphate + Oxaloacetate <=> H2O + Phosphoenolpyruvate + CO2 (R00345, EC 4.1.1.31). Catalysed by phosphoenolpyruvate carboxylase: F5544_16420.
(2) Oxaloacetate <=> (S)-Malate. (S)-Malate + NAD+ <=> Oxaloacetate + NADH + H+ (R00342, EC 1.1.1.37). Catalysed by malate dehydrogenase: F5544_28155.

Further reactions
- Pyruvate <=> Phosphoenolpyruvate. ATP + Pyruvate + H2O <=> AMP + Phosphoenolpyruvate + Orthophosphate (R00199, EC 2.7.9.2). Catalysed by pyruvate, water dikinase: F5544_23250, ppsA (F5544_23255), F5544_30085.
- Phosphoenolpyruvate => Pyruvate. ATP + Pyruvate <=> ADP + Phosphoenolpyruvate (R00200, EC 2.7.1.40). Catalysed by pyruvate kinase: pyk (F5544_15970).
- Acetyl phosphate => Acetate. Acetyl phosphate + H2O <=> Acetate + Orthophosphate (R00317, EC 3.6.1.7). Catalysed by acylphosphatase: F5544_33955.
- Acetate <=> Acetyl adenylate. ATP + Acetate <=> Diphosphate + Acetyl adenylate (R00316, EC 6.2.1.1). Catalysed by acetyl-CoA synthetase: acs (F5544_01955), acs (F5544_15515), F5544_33820.
- Acetyl adenylate <=> Acetyl-CoA. Acetyl adenylate + CoA <=> AMP + Acetyl-CoA (R00236, EC 6.2.1.1). Catalysed by acetyl-CoA synthetase: acs, F5544_33820.
- Acetyl-CoA => Acetoacetyl-CoA. 2 Acetyl-CoA <=> CoA + Acetoacetyl-CoA (R00238, EC 2.3.1.9). Catalysed by acetyl-CoA C-acetyltransferase: F5544_01510, F5544_02735, F5544_02800, F5544_02820, F5544_07625, F5544_38930, F5544_43720, F5544_44045.
- Acetyl-CoA => (S)-Malate. (S)-Malate + CoA <=> Acetyl-CoA + H2O + Glyoxylate (R00472, EC 2.3.3.9). Catalysed by malate synthase: F5544_20620.
- (S)-Malate <=> Pyruvate. (S)-Malate + NAD+ <=> Pyruvate + CO2 + NADH + H+ (R00214, EC 1.1.1.38). Catalysed by malate dehydrogenase (oxaloacetate-decarboxylating): F5544_33410, F5544_37590.
- Pyruvate => Oxaloacetate. ATP + Pyruvate + HCO3- <=> ADP + Orthophosphate + Oxaloacetate (R00344, EC 6.4.1.1). Catalysed by pyruvate carboxylase: F5544_34090.
- Pyruvate => Acetate. Pyruvate + Ubiquinone + H2O <=> Acetate + Ubiquinol + CO2 (R03145, EC 1.2.5.1). Catalysed by pyruvate dehydrogenase (quinone): F5544_30840, F5544_32900, F5544_33490.
- Acetyl-CoA => Malonyl-CoA. ATP + Acetyl-CoA + HCO3- <=> ADP + Orthophosphate + Malonyl-CoA (R00742, EC 6.4.1.2). Catalysed by acetyl-CoA/propionyl-CoA/long-chain acyl-CoA carboxylase, biotin carboxylase, biotin carboxyl carrier protein: F5544_06770, F5544_38650; acetyl-CoA/propionyl-CoA carboxylase carboxyl transferase subunit: F5544_14425.
- Acetyl-CoA => alpha-Isopropylmalate. alpha-Isopropylmalate + CoA <=> Acetyl-CoA + 3-Methyl-2-oxobutanoic acid + H2O (R01213, EC 2.3.3.13). Catalysed by 2-isopropylmalate synthase: leuA (F5544_01685), F5544_20150.
- (R)-Lactate => Pyruvate. (R)-Lactate + 2 Ferricytochrome c <=> Pyruvate + 2 Ferrocytochrome c + 2 H+ (R00197, EC 1.1.2.4). Catalysed by D-lactate dehydrogenase (cytochrome): F5544_10475.
- Phosphoenolpyruvate => Pyruvate. Nucleoside triphosphate + Pyruvate <=> NDP + Phosphoenolpyruvate (R02320, EC 2.7.1.40). Catalysed by pyruvate kinase: pyk.
- Oxaloacetate <=> Phosphoenolpyruvate. GTP + Oxaloacetate <=> GDP + Phosphoenolpyruvate + CO2 (R00431, EC 4.1.1.32). Catalysed by phosphoenolpyruvate carboxykinase (GTP): F5544_33540, F5544_44170.
- Oxaloacetate <=> Phosphoenolpyruvate. ITP + Oxaloacetate <=> IDP + Phosphoenolpyruvate + CO2 (R00726, EC 4.1.1.32). Catalysed by phosphoenolpyruvate carboxykinase (GTP): F5544_33540, F5544_44170.
- (S)-Malate <=> Fumarate. (S)-Malate <=> Fumarate + H2O (R01082, EC 4.2.1.2). Catalysed by fumarate hydratase, class I: F5544_26870; fumarate hydratase, class II: F5544_38335.
- (S)-Malate <=> Oxaloacetate. (S)-Malate + FAD <=> Oxaloacetate + FADH2 (R01257, EC 1.1.5.4). Catalysed by malate dehydrogenase (quinone): mqo (F5544_32610).
- (S)-Lactate => Pyruvate. (S)-Lactate + 2 Ferricytochrome c <=> Pyruvate + 2 Ferrocytochrome c + 2 H+ (R00196, EC 1.1.2.3). Catalysed by L-lactate dehydrogenase (cytochrome): F5544_16720.
- (S)-Lactate => Acetate. (S)-Lactate + Oxygen <=> Acetate + CO2 + H2O (R00319, EC 1.13.12.4). Catalysed by lactate 2-monooxygenase: F5544_01080.
- Ethanol <=> Acetaldehyde. Ethanol + NADP+ <=> Acetaldehyde + NADPH + H+ (R00746, EC 1.1.1.2). Catalysed by alcohol dehydrogenase (NADP+): F5544_41635.
- Acetaldehyde <=> Acetyl-CoA. Acetaldehyde + CoA + NAD+ <=> Acetyl-CoA + NADH + H+ (R00228, EC 1.2.1.10). Catalysed by acetaldehyde dehydrogenase: F5544_02615.
- Acetaldehyde <=> Acetate. Acetaldehyde + NAD+ + H2O <=> Acetate + NADH + H+ (R00710, EC 1.2.1.3). Catalysed by aldehyde dehydrogenase (NAD+): F5544_44145.
- Ethanol <=> Acetaldehyde. Ethanol + NAD+ <=> Acetaldehyde + NADH + H+ (R00754, EC 1.1.1.1). Catalysed by alcohol dehydrogenase: F5544_23755; S-(hydroxymethyl)glutathione dehydrogenase / alcohol dehydrogenase: F5544_13920; alcohol dehydrogenase, propanol-preferring: F5544_20310, F5544_36310.
- (R)-S-Lactoylglutathione <=> Methylglyoxal. (R)-S-Lactoylglutathione <=> Glutathione + Methylglyoxal (R02530, EC 4.4.1.5). Catalysed by lactoylglutathione lyase: F5544_30265, F5544_31755, F5544_36015.

Modules complete in this genome
- Phosphate acetyltransferase-acetate kinase pathway, acetyl-CoA => acetate (M00579)
- CAM (Crassulacean acid metabolism), dark (M00168)
- Pyruvate oxidation, pyruvate => acetyl-CoA (M00307)
